Valine, leucine and isoleucine biosynthesis in Sphingobacterium sp. 21
Subsystem of KBase model GCF_000192845.1, a genome-scale metabolic model of Sphingobacterium sp. 21. It holds 9 reactions and 7 genes.
The model file names no subsystems; reactions are grouped by the subsystem or pathway that their identifiers have in BiGG, VMH, KEGG or MetaCyc, so a group may be only a fragment of its pathway.

1. acetyl-CoA:3-methyl-2-oxobutanoate C-acetyltransferase (thioester-hydrolysing, carboxymethyl-forming), EC 2.3.3.13, 4.1.3.12
   H2O + Acetyl-CoA + 3-Methyl-2-oxobutanoate → CoA + H+ + 2-Isopropylmalate  (cytosol)
   Genes: SPH21_RS11245
   KEGG R01213

2. 2-Isopropylmalate hydro-lyase, EC 4.2.1.33
   2-Isopropylmalate ⇌ H2O + 2-Isopropylmaleate  (cytosol)
   Genes: SPH21_RS11235 or SPH21_RS11240 or (SPH21_RS11235 and SPH21_RS11240)
   KEGG R03968

3. 3-Isopropylmalate hydro-lyase, EC 4.2.1.33
   3-Isopropylmalate ⇌ H2O + 2-Isopropylmaleate  (cytosol)
   Genes: SPH21_RS11235 or SPH21_RS11240 or (SPH21_RS11235 and SPH21_RS11240)
   KEGG R04001

4. (S)-2-Aceto-2-hydroxybutanoate:NADP+ oxidoreductase (isomerizing), EC 1.1.1.86, 5.4.99.3
   2-Aceto-2-hydroxybutanoate ⇌ (R)-3-Hydroxy-3-methyl-2-oxopentanoate  (cytosol)
   Genes: SPH21_RS11255
   KEGG R05069

5. (R)-2,3-Dihydroxy-3-methylpentanoate:NADP+ oxidoreductase (isomerizing), EC 1.1.1.86
   NADP + 2,3-Dihydroxy-3-methylvalerate ⇌ NADPH + H+ + (R)-3-Hydroxy-3-methyl-2-oxopentanoate  (cytosol)
   Genes: SPH21_RS11255
   KEGG R05068

6. 3-Isopropylmalate:NAD+ oxidoreductase, EC 1.1.1.85
   NAD + 3-Isopropylmalate ⇌ NADH + H+ + 2-isopropyl-3-oxosuccinate  (cytosol)
   Genes: SPH21_RS11225
   KEGG R04426

7. L-Isoleucine:NAD+ oxidoreductase(deaminating), EC 1.4.1.9
   H2O + NAD + L-Isoleucine ⇌ NADH + NH3 + H+ + 3MOP  (cytosol)
   Genes: SPH21_RS19890
   KEGG R02196

8. (R)-2,3-Dihydroxy-3-methylpentanoate hydro-lyase, EC 4.2.1.9
   2,3-Dihydroxy-3-methylvalerate → H2O + 3MOP  (cytosol)
   Genes: SPH21_RS11280
   KEGG R05070

9. (R)-2,3-Dihydroxy-3-methylbutanoate:NADP+ oxidoreductase (isomerizing), EC 1.1.1.86
   NADP + 2,3-Dihydroxy-isovalerate ⇌ NADPH + H+ + 2-Oxo-3-hydroxyisovalerate  (cytosol)
   Genes: SPH21_RS11255
   KEGG R04440

Genes: SPH21_RS11245, SPH21_RS11255, SPH21_RS11235, SPH21_RS11240, SPH21_RS11225, SPH21_RS19890, SPH21_RS11280